Tyrosine metabolism - Komagataeibacter sucrofermentans
KEGG pathway ksu00350
Organism: Komagataeibacter sucrofermentans (Prokaryotes > Bacteria > Alphaproteobacteria > Komagataeibacter)
The steps and any description are KEGG's general ones. This genome's genes are matched to them by orthology.
Class: Metabolism > Amino acid metabolism

## Reactions
* L-Tyrosine <=> 3-(4-Hydroxyphenyl)pyruvate. L-Tyrosine + 2-Oxoglutarate <=> 3-(4-Hydroxyphenyl)pyruvate + L-Glutamate (R00734, EC 2.6.1.1, 2.6.1.9). Catalysed by aspartate aminotransferase: ACM0P6_00390, ACM0P6_00655, ACM0P6_05590, ACM0P6_05595; histidinol-phosphate aminotransferase: hisC (ACM0P6_00610), hisC (ACM0P6_10875).
* 3,4-Dihydroxy-L-phenylalanine => Dopamine. 3,4-Dihydroxy-L-phenylalanine <=> Dopamine + CO2 (R02080, EC 4.1.1.28). Catalysed by aromatic-L-amino-acid/L-tryptophan decarboxylase: ACM0P6_03245.
* L-Tyrosine => Tyramine. L-Tyrosine <=> Tyramine + CO2 (R00736, EC 4.1.1.28). Catalysed by aromatic-L-amino-acid/L-tryptophan decarboxylase: ACM0P6_03245.
* Tyramine => 4-Hydroxyphenylacetaldehyde. Tyramine + H2O + Oxygen <=> 4-Hydroxyphenylacetaldehyde + Ammonia + Hydrogen peroxide (R02382, EC 1.4.3.4). Catalysed by monoamine oxidase: ACM0P6_01480.
* 3-Fumarylpyruvate => Pyruvate + Fumarate. 3-Fumarylpyruvate + H2O <=> Fumarate + Pyruvate (R01085, EC 3.7.1.20). Catalysed by fumarylpyruvate hydrolase: ACM0P6_09120.
* Succinate semialdehyde => Succinate. Succinate semialdehyde + NAD+ + H2O <=> Succinate + NADH + H+ (R00713, EC 1.2.1.16). Catalysed by succinate-semialdehyde dehydrogenase / glutarate-semialdehyde dehydrogenase: ACM0P6_01100, ACM0P6_01735, ACM0P6_06670, ACM0P6_06890, ACM0P6_15135, ACM0P6_15700.
* Succinate semialdehyde => Succinate. Succinate semialdehyde + NADP+ + H2O <=> Succinate + NADPH + H+ (R00714, EC 1.2.1.16, 1.2.1.79). Catalysed by succinate-semialdehyde dehydrogenase / glutarate-semialdehyde dehydrogenase: ACM0P6_01100, ACM0P6_01735, ACM0P6_06670, ACM0P6_06890, ACM0P6_15135, ACM0P6_15700.
* Dopamine => 3,4-Dihydroxyphenylacetaldehyde. Dopamine + H2O + Oxygen <=> 3,4-Dihydroxyphenylacetaldehyde + Ammonia + Hydrogen peroxide (R04300, EC 1.4.3.4). Catalysed by monoamine oxidase: ACM0P6_01480.
* 3-Methoxytyramine => 3-Methoxy-4-hydroxyphenylacetaldehyde. 3-Methoxytyramine + H2O + Oxygen <=> 3-Methoxy-4-hydroxyphenylacetaldehyde + Hydrogen peroxide + Ammonia (R04890, EC 1.4.3.4). Catalysed by monoamine oxidase: ACM0P6_01480.
* L-Noradrenaline => 3,4-Dihydroxymandelaldehyde. L-Noradrenaline + H2O + Oxygen <=> 3,4-Dihydroxymandelaldehyde + Ammonia + Hydrogen peroxide (R02532, EC 1.4.3.4). Catalysed by monoamine oxidase: ACM0P6_01480.
* L-Normetanephrine => 3-Methoxy-4-hydroxyphenylglycolaldehyde. L-Normetanephrine + H2O + Oxygen <=> 3-Methoxy-4-hydroxyphenylglycolaldehyde + Ammonia + Hydrogen peroxide (R04893, EC 1.4.3.4). Catalysed by monoamine oxidase: ACM0P6_01480.
* L-Adrenaline => 3,4-Dihydroxymandelaldehyde. L-Adrenaline + H2O + Oxygen <=> 3,4-Dihydroxymandelaldehyde + Methylamine + Hydrogen peroxide (R02919, EC 1.4.3.4). Catalysed by monoamine oxidase: ACM0P6_01480.
* L-Metanephrine => 3-Methoxy-4-hydroxyphenylglycolaldehyde. L-Metanephrine + H2O + Oxygen <=> 3-Methoxy-4-hydroxyphenylglycolaldehyde + Hydrogen peroxide + Methylamine (R04894, EC 1.4.3.4). Catalysed by monoamine oxidase: ACM0P6_01480.
* 3,4-Dihydroxyphenylethyleneglycol <=> 3,4-Dihydroxymandelaldehyde. 3,4-Dihydroxyphenylethyleneglycol + NAD+ <=> 3,4-Dihydroxymandelaldehyde + NADH + H+ (R04880, EC 1.1.1.1). Catalysed by S-(hydroxymethyl)glutathione dehydrogenase / alcohol dehydrogenase: ACM0P6_00650, ACM0P6_03830, ACM0P6_16130; alcohol dehydrogenase, propanol-preferring: adhP (ACM0P6_04305), ACM0P6_11220.
